Cell cycle organisation > DNA replication > telomere replication > telomerase ribonucleoprotein complex
Daucus carota, MapMan bin assignment (PLAZA 5.0)

Identifier: 13.2.5.1
Parent bin: Cell cycle organisation > DNA replication > telomere replication
Child terms with annotated genes: Cell cycle organisation > DNA replication > telomere replication > telomerase ribonucleoprotein complex > reverse transcriptase protein component TERT (1); Cell cycle organisation > DNA replication > telomere replication > telomerase ribonucleoprotein complex > associated component POT (1); Cell cycle organisation > DNA replication > telomere replication > telomerase ribonucleoprotein complex > associated TERT:POT-interacting component ARM (2)

Cell cycle organisation > DNA replication > telomere replication > telomerase ribonucleoprotein complex > reverse transcriptase protein component TERT (1):
DCAR_005449

Cell cycle organisation > DNA replication > telomere replication > telomerase ribonucleoprotein complex > associated component POT (1):
DCAR_003065

Cell cycle organisation > DNA replication > telomere replication > telomerase ribonucleoprotein complex > associated TERT:POT-interacting component ARM (2):
DCAR_000243, DCAR_022063
